Pathway: Phenylalanine metabolism - Leucobacter sp. HNU
KEGG pathway leuc00360
Organism: Leucobacter sp. HNU (Prokaryotes > Bacteria > Actinomycetota > Leucobacter)
Derived from the reference map by orthology, which does not show that the pathway is active here.
Only part of this genome's gene assignments is listed here.
Class: Metabolism > Amino acid metabolism

## Reactions
L-Phenylalanine => 2-Phenylacetamide. L-Phenylalanine + Oxygen <=> 2-Phenylacetamide + CO2 (R00698, EC 1.11.1.21). Catalysed by catalase-peroxidase: katG (AB3K78_14160).
Phenethylamine <=> Phenylacetaldehyde. Phenethylamine + Oxygen + H2O <=> Phenylacetaldehyde + Ammonia + Hydrogen peroxide (R02613, EC 1.4.3.21). Catalysed by primary-amine oxidase: AB3K78_05650.
